MapMan bin: DNA damage response > DNA damage sensing and signalling > DNA damage checkpoint activation > checkpoint activation factor (MEI1)
Species: Lotus japonicus
Database: MapMan bin assignment (PLAZA 5.0)
Identifier: 14.1.3.4
Parent bin: DNA damage response > DNA damage sensing and signalling > DNA damage checkpoint activation

Genes assigned to this bin (1):
- Lj1g0014366
